# Redox homeostasis > glutathione-based redox regulation > glutathione S-transferase activities > class phi glutathione S-transferase

Organism: Olea europaea
Source: MapMan bin assignment (PLAZA 5.0)

Genes assigned to this bin (10):
- Oeu057380.1
- Oeu057387.1
- Oeu046695.1
- Oeu026116.1
- Oeu046697.1
- Oeu046696.1
- Oeu003041.1
- Oeu012517.1
- Oeu003038.1
- Oeu003034.1

Identifier: 10.3.3.4
Parent bin: Redox homeostasis > glutathione-based redox regulation > glutathione S-transferase activities
